superpathway of plastoquinol biosynthesis

Organism: Citrus sinensis
Source: SweetorangeCyc enzyme list, placed on PMN pathways by enzyme name (computationally predicted pathway/genome database)

Reaction steps:
[4-hydroxyphenylpyruvate biosynthesis]
1. L-tyrosine + 2-oxoglutarate <=> 3-(4-hydroxyphenyl)pyruvate + L-glutamate (EC 2.6.1.1, 2.6.1.57, 2.6.1.5, 2.6.1.27; TYROSINE-AMINOTRANSFERASE-RXN)
   enzyme: tyrosine aminotransferase, encoded by ORANGE1.1G014936M.G, ORANGE1.1G018172M.G, ORANGE1.1G014603M.G, ORANGE1.1G014631M.G, ORANGE1.1G014769M.G, ORANGE1.1G021547M.G, ORANGE1.1G038416M.G, ORANGE1.1G015768M.G
[nonaprenyl diphosphate biosynthesis I]
2. geranyl diphosphate + 7 3-methylbut-3-en-1-yl diphosphate => all-trans-nonaprenyl diphosphate + 7 diphosphate (EC 2.5.1.84; TRANS-OCTAPRENYLTRANSTRANSFERASE-RXN)
   enzyme: solanesyl diphosphate synthase, encoded by ORANGE1.1G014627M.G
[plastoquinol-9 biosynthesis I]
3. 3-(4-hydroxyphenyl)pyruvate + dioxygen => CO2 + homogentisate (EC 1.13.11.27; 4-HYDROXYPHENYLPYRUVATE-DIOXYGENASE-RXN)
   enzyme: 4-hydroxyphenylpyruvate dioxygenase, encoded by ORANGE1.1G013898M.G
4. all-trans-nonaprenyl diphosphate + homogentisate + H+ => 2-methyl-6-all-trans-nonaprenyl-1,4-benzoquinol + CO2 + diphosphate (EC 2.5.1.117; RXN-2761)
   enzyme: homogentisate solanyltransferase, encoded by ORANGE1.1G009502M.G, ORANGE1.1G017235M.G
5. S-adenosyl-L-methionine + 2-methyl-6-all-trans-nonaprenyl-1,4-benzoquinol => plastoquinol-9 + S-adenosyl-L-homocysteine + H+ (EC 2.1.1.295; RXN-2762)
   enzyme: 2-methyl-6-solanyl-1,4-benzoquinone methyltransferase, encoded by ORANGE1.1G019684M.G, ORANGE1.1G019479M.G

Genes (14): ORANGE1.1G014936M.G, ORANGE1.1G018172M.G, ORANGE1.1G014603M.G, ORANGE1.1G014631M.G, ORANGE1.1G014769M.G, ORANGE1.1G021547M.G, ORANGE1.1G038416M.G, ORANGE1.1G015768M.G, ORANGE1.1G014627M.G, ORANGE1.1G013898M.G, ORANGE1.1G009502M.G, ORANGE1.1G017235M.G, ORANGE1.1G019684M.G, ORANGE1.1G019479M.G

Identifier: PWY-5864
Synonyms: superpathway of plastoquinone biosynthesis
Pathway class: Plastoquinol Biosynthesis
Sub-pathways: 4-hydroxyphenylpyruvate biosynthesis; nonaprenyl diphosphate biosynthesis I; plastoquinol-9 biosynthesis I
Linked pathways: L-tyrosine -> L-tyrosine Biosynthesis; geranyl diphosphate -> geranyl diphosphate biosynthesis; (2E,6E)-farnesyl diphosphate -> trans, trans-farnesyl diphosphate biosynthesis; chorismate -> chorismate biosynthesis I
Evidence in the reference record: computational

Summary (from the reference record of this pathway):
Plastoquinone, like ubiquinone, is a benzoquinone electron carrier. Plastoquinone is a member of the photosynthetic electron transport chain and is also a cofactor involved in the desaturation of phytoene in the synthesis of carotenoid, a photosynthetic pigment. It is found in higher plants, cyanobacteria and red, brown and green algae. Plastoquinone was isolated originally in in 1946 from alfalfa, but wasn't identified at the time. It was rediscovered in 1959 and its structure described in the same year (see [PMID 7022156]). The committed step in plastoquinone biosynthesis is condensation of homogentisate (providing the aromatic head) and solanesyl pyrophosphate (providing the hydrophobic prenyl tail). An analogous reaction is found in the pathway for vitamin E biosynthesis. There is some indication that the pathway for plastoquinone biosynthesis in cyanobacteria may be different than that of plants. Inactivation of the cyanobacterial 4-hydroxyphenylpyruvate dioxygenase, which catalyzes the conversion of p-hydroxyphenylpyruvate to homogentisate, while abolishing tocopherol biosynthesis, had no effect on the synthesis of plastoquinone [PMID 12123828]. This finding suggests that plastoquinone may be synthesized in cyanobacteria by a different pathway. However, such an alternative pathway has not been described.
